Anaplerotic Reactions in Clostridium uliginosum DSM 12992
Subsystem of EMBL GEMs Clostridium uliginosum DSM 12992, a genome-scale metabolic model of Clostridium uliginosum DSM 12992. It holds 4 reactions and 3 genes.
The model file names no subsystems; reactions are grouped by the subsystem or pathway that their identifiers have in BiGG, VMH, KEGG or MetaCyc, so a group may be only a fragment of its pathway.

1. Malic enzyme (NAD), EC 1.1.1.39
   L-Malate + NAD+ => CO2 + NADH + Pyruvate  (cytosol)
   Genes: WP_090093022.1

2. Malic enzyme (NADP), EC 1.1.1.40
   L-Malate + NADP+ => CO2 + NADPH + Pyruvate  (cytosol)
   Genes: WP_090093022.1

3. Inorganic diphosphatase, EC 3.6.1.1
   H2O + Diphosphate => H+ + 2 Phosphate  (cytosol)
   Genes: WP_090089447.1 or WP_090089563.1

4. Inorganic triphosphatase, EC 3.6.1.25
   H2O + Inorganic triphosphate => H+ + Phosphate + Diphosphate  (cytosol)
   Genes: WP_090089447.1